EMBL GEMs Kingella kingae Vir5453: Reactions with no subsystem
Organism: Kingella kingae Vir5453
7 reactions and 6 genes.

1. Glutaredoxin reductase, EC 1.8.4.2
   Glutaredoxin (oxidized) + 2 Reduced glutathione → Glutaredoxin (reduced) + Oxidized glutathione  (cytosol)
   Genes: grxD or grxC or WP_003790395.1

2. Glutathione peroxidase
   Oxidized glutathione + 2 H2O ⇌ 2 Reduced glutathione + Hydrogen peroxide  (extracellular space)
   Genes: WP_032133240.1

3. Succinyldiaminopimelate transaminase, EC 2.6.1.17
   L-Glutamate + N-Succinyl-2-L-amino-6-oxoheptanedioate → 2-Oxoglutarate + N-Succinyl-LL-2,6-diaminoheptanedioate  (cytosol)
   Genes: WP_043903204.1

4. Cystathionine g lyase
   H2O + L Cystathionine → 2-Oxobutanoate + L-Cysteine + Ammonium  (cytosol)
   Genes: WP_043903203.1

5. Biomass reaction
   0.000215957 10-Formyltetrahydrofolate + 0.497466 L-Alanine + 0.000215957 S-Adenosyl-L-methionine + 0.286451 L-Arginine + 0.233442 L-Asparagine + 0.233442 L-Aspartate + 52.4155 ATP + 0.00504062 Calcium + 0.00504062 Chloride + 0.000557809 CoA + 9.68419e-05 Co2+ + 0.129292 CTP + 0.000686609 Cu2+ + 0.0886878 L-Cysteine + 0.0253397 DATP + 0.0261638 DCTP + 0.0261638 DGTP + 0.0253397 DTTP + 0.000215957 FAD + 0.00650293 Fe2+ + 0.00756142 Fe3+ + 0.254849 L-Glutamine + 0.254849 L-Glutamate + 0.59329 Glycine + 0.208303 GTP + 47.0666 H2O + 0.0917461 L-Histidine + 0.281354 L-Isoleucine + 0.189029 Potassium + 0.436303 L-Leucine + 0.332324 L-Lysine + 0.148832 L-Methionine + 0.00840103 Magnesium + 0.000215957 5,10-Methylenetetrahydrofolate + 0.000669178 Mn2+ + 9.68419e-05 Menaquinol 8 + 0.00177318 NAD+ + 0.000432883 NADP+ + 0.179414 L-Phenylalanine + 0.214074 L-Proline + 0.000215957 Pyridoxal 5'-phosphate + 0.000215957 Riboflavin + 0.208977 L-Serine + 0.004201 Sulfate + 0.000215957 5,6,7,8-Tetrahydrofolate + 0.000215957 Thiamine diphosphate + 0.245675 L-Threonine + 0.0550478 L-Tryptophan + 0.133541 L-Tyrosine + 0.0968419 Undecaprenyl-diphospho-N-acetylmuramoyl-(N-acetylglucosamine)-L-ala-D-glu-meso-2,6-diaminopimeloyl-D-ala-D-ala + 0.139553 UTP + 0.409798 L-Valine + 0.000330231 Zinc → 52.2462 ADP + 52.2462 H+ + 52.242 Phosphate + 0.749462 Diphosphate  (cytosol)

6. Cystathionine b lyase
   H2O + L Cystathionine → L-Homocysteine + Ammonium + Pyruvate  (cytosol)
   Genes: WP_043903203.1

7. Cystathionine b synthase
   L-Homocysteine + L-Serine → H2O + L Cystathionine  (cytosol)